# Nutrient uptake > nitrogen assimilation > systemic nitrogen signalling

Organism: Oropetium thomaeum
Source: MapMan bin assignment (PLAZA 5.0)

Nutrient uptake > nitrogen assimilation > systemic nitrogen signalling > signalling polypeptide (CEP) (7):
Ot_Chr2_g05653, Ot_Chr2_gn33164, Ot_Chr4_g19748, Ot_Chr4_g19749, Ot_Chr4_gn34912, Ot_Chr9_g20398, Ot_Chr9_gn39373

Nutrient uptake > nitrogen assimilation > systemic nitrogen signalling > CEP-receptor kinase (CEPR) (2):
Ot_Chr3_gn34238, Ot_Chr10_gn30038

Identifier: 25.1.1
Parent bin: Nutrient uptake > nitrogen assimilation
Child terms with annotated genes: Nutrient uptake > nitrogen assimilation > systemic nitrogen signalling > signalling polypeptide (CEP) (7); Nutrient uptake > nitrogen assimilation > systemic nitrogen signalling > CEP-receptor kinase (CEPR) (2)
